L-methionine biosynthesis via de novo pathway in Amycolatopsis xylanica

Class: Amino-acid biosynthesis. Proteins placed by automatic annotation (unreviewed entries).

Sub-pathway: L-homoserine from L-aspartate
Step 1 of 3: aspartate kinase (EC 2.7.2.4). Genes: SAMN05421504_102472 (A0A1H2ZCW7)
  L-aspartate + ATP = 4-phospho-L-aspartate + ADP [RHEA:23776]
Step 2 of 3: aspartate-semialdehyde dehydrogenase (EC 1.2.1.11). Genes: asd (SAMN05421504_102471, A0A1H2ZD48)
  L-aspartate 4-semialdehyde + phosphate + NADP(+) = 4-phospho-L-aspartate + NADPH + H(+) [RHEA:24284]
Step 3 of 3: homoserine dehydrogenase (EC 1.1.1.3). Genes: SAMN05421504_103478 (A0A1H3DRA8)
  L-homoserine + NAD(+) = L-aspartate 4-semialdehyde + NADH + H(+) [RHEA:15757]
  L-homoserine + NADP(+) = L-aspartate 4-semialdehyde + NADPH + H(+) [RHEA:15761]

Sub-pathway: L-methionine from L-homocysteine (MetE route)
Step 1 of 1: 5-methyltetrahydropteroyltriglutamate--homocysteine S-methyltransferase (EC 2.1.1.14). Genes: metE (SAMN05421504_105426, A0A1H3JK19)
  5-methyltetrahydropteroyltri-L-glutamate + L-homocysteine = tetrahydropteroyltri-L-glutamate + L-methionine [RHEA:21196]

Sub-pathway: L-methionine from L-homocysteine (MetH route)
Step 1 of 1: methionine synthase (EC 2.1.1.13). Genes: SAMN05421504_105582 (A0A1H3JXX1)
  (6S)-5-methyl-5,6,7,8-tetrahydrofolate + L-homocysteine = (6S)-5,6,7,8-tetrahydrofolate + L-methionine [RHEA:11172]

Sub-pathway: O-acetyl-L-homoserine from L-homoserine
Step 1 of 1: homoserine O-acetyltransferase (EC 2.3.1.31). Genes: metXA (SAMN05421504_103627, A0A1H3E4D5)
  L-homoserine + acetyl-CoA = O-acetyl-L-homoserine + CoA [RHEA:13701]
